Vitamin B6 metabolism in Pseudonocardia sp. EC080619-01
Subsystem of KBase model GCF_001420995.1, a genome-scale metabolic model of Pseudonocardia sp. EC080619-01. It holds 7 reactions and 9 genes.
The model file names no subsystems; reactions are grouped by the subsystem or pathway that their identifiers have in BiGG, VMH, KEGG or MetaCyc, so a group may be only a fragment of its pathway.

1. D-erythrose 4-phosphate:NAD+ oxidoreductase, EC 1.2.1.72
   H2O + NAD + D-Erythrose4-phosphate => NADH + 2 H+ + 4-Phosphoerythronate  (cytosol)
   Genes: AD017_RS24755
   KEGG R01825

2. Pyridoxamine-5'-phosphate:oxygen oxidoreductase (deaminating), EC 1.4.3.5
   H2O + O2 + Pyridoxamine phosphate => NH3 + Pyridoxal phosphate + H2O2  (cytosol)
   Genes: AD017_RS10530 and AD017_RS26305
   KEGG R00277

3. NAD-dependent threonine 4-phosphate dehydrogenase, EC 1.1.1.262
   NAD + 4-(Phosphonooxy)-threonine <=> NADH + H+ + 2-Amino-3-oxo-4-phosphonooxybutyrate  (cytosol)
   Genes: AD017_RS21350
   KEGG R05681

4. O-Phospho-4-hydroxy-L-threonine phospho-lyase (adding water), EC 4.2.3.1
   H2O + 4-(Phosphonooxy)-threonine => Phosphate + 4-Hydroxy-L-threonine  (cytosol)
   Genes: AD017_RS18685 and AD017_RS21430
   KEGG R05086

5. Pyridoxal 5-phosphate synthase
   L-Glutamine + Glyceraldehyde3-phosphate + D-Ribulose5-phosphate => 3 H2O + Phosphate + Pyridoxal phosphate + L-Glutamate + H+  (cytosol)
   Genes: AD017_RS24325 or AD017_RS24245

6. O-Phospho-4-hydroxy-L-threonine:2-oxoglutarate aminotransferase, EC 2.6.1.52
   2-Oxoglutarate + 4-(Phosphonooxy)-threonine <=> L-Glutamate + 2-Oxo-3-hydroxy-4-phosphobutanoate  (cytosol)
   Genes: AD017_RS10555
   KEGG R05085

7. Pyridoxine 5-phosphate:oxygen oxidoreductase (deaminating), EC 1.4.3.5
   O2 + Pyridoxine phosphate => Pyridoxal phosphate + H2O2  (cytosol)
   Genes: AD017_RS10530 and AD017_RS26305
   KEGG R00278

Genes: AD017_RS24755, AD017_RS10530, AD017_RS26305, AD017_RS21350, AD017_RS18685, AD017_RS21430, AD017_RS24325, AD017_RS24245, AD017_RS10555